Pathway: Chloroalkane and chloroalkene degradation - Streptomyces malaysiensis HNM0141
KEGG pathway ssoi00625
Organism: Streptomyces malaysiensis HNM0141 (Prokaryotes > Bacteria > Actinomycetota > Streptomyces)
Projected from a reference pathway through KEGG orthologs, so not all of it need apply to this organism.
Class: Metabolism > Xenobiotics biodegradation and metabolism

Reactions
Formaldehyde => Formate. Formaldehyde + NAD+ + H2O <=> Formate + NADH + H+ (R00604, EC 1.2.1.46). Catalysed by glutathione-independent formaldehyde dehydrogenase: I1A49_10390, I1A49_38650.
Chloroacetaldehyde => Chloroacetic acid. Chloroacetaldehyde + NAD+ + H2O <=> Chloroacetic acid + NADH + H+ (R05286, EC 1.2.1.3). Catalysed by aldehyde dehydrogenase (NAD+): I1A49_14490, I1A49_20025, I1A49_21770, I1A49_43255.
Chloroacetic acid => Glycolate. Chloroacetic acid + H2O <=> Glycolate + Hydrochloric acid (R05287, EC 3.8.1.2, 3.8.1.3). Catalysed by 2-haloacid dehalogenase: I1A49_05195, I1A49_46780; haloacetate dehalogenase: I1A49_14285, I1A49_26615.
trans-3-Chloro-2-propene-1-ol => trans-3-Chloroallyl aldehyde. trans-3-Chloro-2-propene-1-ol + NAD+ <=> trans-3-Chloroallyl aldehyde + NADH + H+ (R05233, EC 1.1.1.1). Catalysed by S-(hydroxymethyl)glutathione dehydrogenase / alcohol dehydrogenase: I1A49_14410; alcohol dehydrogenase, propanol-preferring: I1A49_02725, I1A49_08785, I1A49_17380.
trans-3-Chloroallyl aldehyde => trans-3-Chloroacrylic acid. trans-3-Chloroallyl aldehyde + H2O <=> trans-3-Chloroacrylic acid + 2 H+ (R05237, EC 1.2.1.3). Catalysed by aldehyde dehydrogenase (NAD+): I1A49_14490, I1A49_20025, I1A49_21770, I1A49_43255.
cis-3-Chloro-2-propene-1-ol => cis-3-Chloroallyl aldehyde. cis-3-Chloro-2-propene-1-ol + NAD+ <=> cis-3-Chloroallyl aldehyde + NADH + H+ (R05234, EC 1.1.1.1). Catalysed by S-(hydroxymethyl)glutathione dehydrogenase / alcohol dehydrogenase: I1A49_14410; alcohol dehydrogenase, propanol-preferring: I1A49_02725, I1A49_08785, I1A49_17380.
cis-3-Chloroallyl aldehyde => cis-3-Chloroacrylic acid. cis-3-Chloroallyl aldehyde + H2O <=> cis-3-Chloroacrylic acid + 2 H+ (R05238, EC 1.2.1.3). Catalysed by aldehyde dehydrogenase (NAD+): I1A49_14490, I1A49_20025, I1A49_21770, I1A49_43255.
